Organism: Faecalibacillus intestinalis. Proteins placed by automatic annotation (unreviewed entries).

Sub-pathway: CDP-diacylglycerol from sn-glycerol 3-phosphate
Step 3 of 3: phosphatidate cytidylyltransferase (EC 2.7.7.41). Genes: C7U54_04575 (A0A2T3G4V7)
  a 1,2-diacyl-sn-glycero-3-phosphate + CTP + H(+) = a CDP-1,2-diacyl-sn-glycerol + diphosphate [RHEA:16229]

Pathway: CDP-diacylglycerol biosynthesis (phospholipid metabolism) in Faecalibacillus intestinalis.
